Organism: Streptomyces ipomoeae 91-03. Proteins placed by automatic annotation (unreviewed entries).

Sub-pathway: (S)-dihydroorotate from bicarbonate
Step 1 of 3: carbamoyl-phosphate synthase (glutamine-hydrolyzing) (EC 6.3.5.5); glutaminase (EC 3.5.1.2). Genes: carA (STRIP9103_01478, L1KZB8)
  hydrogencarbonate + L-glutamine + 2 ATP + H2O = carbamoyl phosphate + L-glutamate + 2 ADP + phosphate + 2 H(+) [RHEA:18633]
  L-glutamine + H2O = L-glutamate + NH4(+) [RHEA:15889]
Step 1 of 3: carbamoyl-phosphate synthase (glutamine-hydrolyzing) (EC 6.3.5.5); carbamoyl-phosphate synthase (ammonia) (EC 6.3.4.16). Genes: carB (STRIP9103_01476, L1KYD4)
  hydrogencarbonate + L-glutamine + 2 ATP + H2O = carbamoyl phosphate + L-glutamate + 2 ADP + phosphate + 2 H(+) [RHEA:18633]
  hydrogencarbonate + NH4(+) + 2 ATP = carbamoyl phosphate + 2 ADP + phosphate + 2 H(+) [RHEA:18029]
Step 2 of 3: aspartate carbamoyltransferase (EC 2.1.3.2). Genes: pyrB (STRIP9103_01481, L1KYC9)
  carbamoyl phosphate + L-aspartate = N-carbamoyl-L-aspartate + phosphate + H(+) [RHEA:20013]
Step 3 of 3: dihydroorotase (EC 3.5.2.3). Genes: pyrC (STRIP9103_01480, L1KZ48)
  (S)-dihydroorotate + H2O = N-carbamoyl-L-aspartate + H(+) [RHEA:24296]

Sub-pathway: orotate from (S)-dihydroorotate (quinone route)
Step 1 of 1: dihydroorotate dehydrogenase (quinone) (EC 1.3.5.2). Genes: pyrD (STRIP9103_01475, L1KJK5)
  (S)-dihydroorotate + a quinone = orotate + a quinol [RHEA:30187]

Sub-pathway: UMP from orotate
Step 1 of 2: orotate phosphoribosyltransferase (EC 2.4.2.10). Genes: pyrE (STRIP9103_05315, L1L226)
  orotidine 5'-phosphate + diphosphate = orotate + 5-phospho-alpha-D-ribose 1-diphosphate [RHEA:10380]
Step 2 of 2: orotidine-5'-phosphate decarboxylase (EC 4.1.1.23). Genes: pyrF (STRIP9103_01474, L1KKH4)
  orotidine 5'-phosphate + H(+) = UMP + CO2 [RHEA:11596]

Pathway: UMP biosynthesis via de novo pathway (pyrimidine metabolism) in Streptomyces ipomoeae 91-03.
